TCA cycle in Metallosphaera sedula DSM 5348

Genome GCA_000016605.1 (Crenarchaeota); 13 of 16 orthologous groups present.

- GltA, Citrate synthase (COG0372; EC 2.3.3.16): Msed_0281 (ABP94458.1, 378 aa), Msed_1522 (ABP95678.1, 370 aa)
  oxaloacetate + acetyl-CoA + H2O = citrate + CoA + H(+)
- AcnA, Aconitase A (COG1048; EC 4.2.1.3): Msed_1467 (ABP95624.1, 840 aa)
  citrate = D-threo-isocitrate
- Icd, Isocitrate dehydrogenase (COG0538; EC 1.1.1.42): Msed_0703 (ABP94878.1, 430 aa)
  D-threo-isocitrate + NADP(+) = 2-oxoglutarate + CO2 + NADPH
- LeuB, Isocitrate dehydrogenase (COG0473; EC 1.1.1.42): Msed_0088 (ABP94265.1, 336 aa)
  D-threo-isocitrate + NADP(+) = 2-oxoglutarate + CO2 + NADPH
- SucD, Succinyl-CoA synthetase, alpha subunit (COG0074; EC 6.2.1.5): Msed_1581 (ABP95736.1, 263 aa)
  succinate + ATP + CoA = succinyl-CoA + ADP + phosphate
- SucC, Succinyl-CoA synthetase, beta subunit (COG0045; EC 6.2.1.5): Msed_1582 (ABP95737.1, 337 aa)
  succinate + ATP + CoA = succinyl-CoA + ADP + phosphate
- SdhA, Succinate dehydrogenase, flavoprotein subunit (COG1053; EC 1.3.5.1): Msed_0677 (ABP94852.1, 566 aa), Msed_1114 (ABP95277.1, 573 aa)
  a quinone + succinate = fumarate + a quinol
- SdhB/FrdB, Succinate dehydrogenase, Fe-S protein subunit (COG0479; EC 1.3.5.1): Msed_0676 (ABP94851.1, 319 aa)
  a quinone + succinate = fumarate + a quinol
- TtdA, Fumarate hydratase class I, N-terminal domain (COG1951; EC 4.2.1.2): Msed_1116 (ABP95279.1, 294 aa)
  (S)-malate = fumarate + H2O
- FumA, Fumarate hydratase class I, C-terminal domain (COG1838; EC 4.2.1.2): Msed_1115 (ABP95278.1, 191 aa)
  (S)-malate = fumarate + H2O
- FumC, Fumarase hydratase, class II (COG0114; EC 4.2.1.2): Msed_1462 (ABP95619.1, 438 aa)
  (S)-malate = fumarate + H2O
- Mdh, Malate dehydrogenase (COG0039; EC 1.1.1.37): Msed_0455 (ABP94632.1, 306 aa)
  (S)-malate + NAD(+) = oxaloacetate + NADH + H(+)
- AllD, Malate dehydrogenase (COG2055; EC 1.1.1.37): Msed_1122 (ABP95284.1, 328 aa)
  (S)-malate + NAD(+) = oxaloacetate + NADH + H(+)
Not found in this genome: AcnB (COG1049), IcdM (COG2838), SucA (COG0567)
